Carbohydrate-active enzymes of one genome, by CAZy family (locus or protein name [GenBank protein]).
Glycoside Hydrolases (GH) in 74 proteins; GlycosylTransferases (GT) in 41 proteins; Polysaccharide Lyases (PL) in 1 proteins; Carbohydrate Esterases (CE) in 5 proteins; Carbohydrate-Binding Modules (CBM) in 13 proteins

GH1 (10): AM373_09165 [ARZ92907.1]; AM373_12290 [ARZ93485.1]; AM373_21620 [ARZ95210.1]; AM373_24455 [ARZ95727.1]; AM373_16735 [ARZ94316.1]; AM373_25455 [ARZ95919.1]; AM373_18040 [ARZ94559.1]; AM373_23270 [ARZ95509.1]; AM373_25880 [ARZ96000.1]; AM373_24365 [ARZ95710.1]
GH2 (2): AM373_00155 [ARZ91249.1]; AM373_16150 (LacZ) [ARZ94206.1]
GH3 (2): AM373_13615 [ARZ93728.1]; AM373_21580 [ARZ95202.1]
GH4 (7): AM373_14920 [ARZ93975.1]; AM373_14500 [ARZ93893.1]; AM373_03215 [ARZ91827.1]; AM373_05625 [ARZ92261.1]; AM373_02840 [ARZ91755.1]; AM373_16585 [ARZ94289.1]; AM373_06350 [ARZ96220.1]
GH5+CBM35 (1): AM373_24460 [ARZ95728.1]
GH8 (2): AM373_02155 [ARZ91625.1]; AM373_02115 [ARZ91618.1]
GH13 (4): AM373_02425 [ARZ91676.1]; AM373_06360 [ARZ92396.1]; AM373_20610 [ARZ95028.1]; AM373_17385 [ARZ94433.1]
GH18 (1): AM373_14330 [ARZ93862.1]
GH23 (6): AM373_05315 [ARZ92203.1]; AM373_23585 [ARZ95570.1]; AM373_19755 (EmtA) [ARZ94869.1]; AM373_27985 [ARZ96569.1]; AM373_26225 [ARZ96067.1]; AM373_07600 [ARZ96231.1]
GH23+CBM50+CBM50 (1): AM373_08790 [ARZ92836.1]
GH24 (3): AM373_14080 [ARZ93815.1]; AM373_04045 [ARZ91981.1]; AM373_20325 [ARZ94978.1]
GH31 (2): AM373_02850 [ARZ91757.1]; AM373_12320 [ARZ93490.1]
GH32 (2): AM373_10410 [ARZ93142.1]; AM373_25515 [ARZ95931.1]
GH33 (1): AM373_16265 [ARZ94228.1]
GH36 (1): AM373_03810 [ARZ91936.1]
GH37 (2): AM373_02050 (TreF) [ARZ91605.1]; AM373_19745 (TreA) [ARZ94867.1]
GH42 (1): AM373_09970 [ARZ93059.1]
GH43 (1): AM373_08210 [ARZ92731.1]
GH43+CBM91 (2): AM373_06835 [ARZ92478.1]; AM373_26320 [ARZ96083.1]
GH53 (1): AM373_09965 [ARZ93058.1]
GH63 (1): AM373_00180 [ARZ91254.1]
GH77 (1): AM373_01630 [ARZ91525.1]
GH78 (1): AM373_17655 [ARZ94483.1]
GH102 (1): AM373_25005 [ARZ95834.1]
GH103 (1): AM373_24280 [ARZ95693.1]
GH104 (1): AM373_26710 [ARZ96160.1]
GH105 (1): AM373_20215 [ARZ94957.1]
GH108 (1): AM373_22065 [ARZ95291.1]
GH186 (2): AM373_13400 (MdoG) [ARZ93686.1]; AM373_17950 (MdoD) [ARZ94541.1]
GHnc (7): AM373_02415 [ARZ91674.1]; AM373_27950 (fragment) [ARZ96566.1]; AM373_20365 [ARZ94985.1]; AM373_20870 [ARZ95071.1]; AM373_15060 (fragment) [ARZ94001.1]; AM373_15065 (fragment) [ARZ94002.1]; AM373_13570 [ARZ93719.1]
GT2 (10): AM373_02630 [ARZ91717.1]; AM373_13405 [ARZ93687.1]; AM373_01935 [ARZ91584.1]; AM373_05675 [ARZ92270.1]; AM373_02125 (BcsA) [ARZ91619.1]; AM373_02620 [ARZ91715.1]; AM373_02555 [ARZ91702.1]; AM373_21260 [ARZ95143.1]; AM373_21190 [ARZ95130.1]; AM373_21200 [ARZ95132.1]
GT4 (3): AM373_02615 [ARZ91714.1]; AM373_02610 [ARZ91713.1]; AM373_21195 [ARZ95131.1]
GT5 (1): AM373_01675 [ARZ91534.1]
GT9 (5): AM373_14220 [ARZ93840.1]; AM373_02605 [ARZ91712.1]; AM373_02595 [ARZ91710.1]; AM373_02575 [ARZ91706.1]; AM373_02580 [ARZ91707.1]
GT19 (1): AM373_08635 [ARZ92812.1]
GT20 (1): AM373_20230 [ARZ94960.1]
GT26 (2): AM373_04545 [ARZ92071.1]; AM373_21255 [ARZ95142.1]
GT28 (1): AM373_08110 [ARZ92711.1]
GT30 (1): AM373_02625 [ARZ91716.1]
GT35 (2): AM373_01670 [ARZ91533.1]; AM373_01635 [ARZ91526.1]
GT51 (4): AM373_01535 [ARZ91507.1]; AM373_00780 [ARZ91369.1]; AM373_08475 [ARZ92782.1]; AM373_23415 [ARZ95538.1]
GT56 (1): AM373_04535 [ARZ92069.1]
GT73 (1): AM373_02585 [ARZ91708.1]
GT83 (1): AM373_01920 [ARZ91581.1]
GT111+GT8 (1): AM373_21210 [ARZ95134.1]
GT119 (2): AM373_08105 [ARZ92710.1]; AM373_11300 [ARZ93313.1]
GT120 (1): AM373_04540 [ARZ92070.1]
GT121 (1): AM373_02590 [ARZ91709.1]
GTnc (1): AM373_21245 [ARZ95140.1]
PL22 (1): AM373_25540 [ARZ95936.1]
CE4 (1): AM373_17130 [ARZ94386.1]
CE4+GH153 (1): AM373_05680 (PgaB) [ARZ96214.1]
CE8 (1): AM373_11980 [ARZ93427.1]
CE9 (1): AM373_11470 [ARZ93338.1]
CE11 (1): AM373_08140 [ARZ92717.1]
CBM34+GH13 (1): AM373_09530 [ARZ92973.1]
CBM41+CBM48+GH13 (1): AM373_08455 [ARZ92779.1]
CBM48+GH13 (2): AM373_01685 [ARZ91536.1]; AM373_01690 [ARZ91537.1]
CBM50 (4): AM373_24640 (NlpD) [ARZ95764.1]; AM373_16815 [ARZ94331.1]; AM373_25805 [ARZ95985.1]; AM373_20125 [ARZ94939.1]

This is Klebsiella pneumoniae AR_0126.